Polypeptide chain elongation in Mesomycoplasma neurolyticum

Class: Protein biosynthesis. Proteins placed by automatic annotation (unreviewed entries).

Other members. Genes: efp (NCTC10166_00041, A0A449A4B7)
